MapMan bin: Cell cycle organisation > mitosis and meiosis > sister chromatid separation > meiosis II spindle orientation > regulatory protein (JASON)
Species: Eragrostis curvula
Database: MapMan bin assignment (PLAZA 5.0)
Identifier: 13.3.4.6.1
Parent bin: Cell cycle organisation > mitosis and meiosis > sister chromatid separation > meiosis II spindle orientation

Genes assigned to this bin (2):
- EJB05_24492
- EJB05_41911
